Spermidine biosynthesis in Corallococcus macrosporus DSM 14697

Class: Amine and polyamine biosynthesis. Proteins placed by automatic annotation (unreviewed entries).

Sub-pathway: spermidine from putrescine
Step 1 of 1: spermidine synthase (EC 2.5.1.16). Genes: speE (MYMAC_001217, A0A250JQ60), speE (MYMAC_005282, A0A250K0Z2)
  S-adenosyl 3-(methylsulfanyl)propylamine + putrescine = S-methyl-5'-thioadenosine + spermidine + H(+) [RHEA:12721]
